Pathway: Mycolic acid biosynthesis - Rhizobium lentis
KEGG pathway rln00074
Organism: Rhizobium lentis (Prokaryotes > Bacteria > Alphaproteobacteria > Rhizobium)
Derived from the reference map by orthology, which does not show that the pathway is active here.
Class: Metabolism > Lipid metabolism

[Reactions]
- Malonyl-CoA + Acyl-carrier protein => Malonyl-[acyl-carrier protein]. Malonyl-CoA + Acyl-carrier protein <=> CoA + Malonyl-[acyl-carrier protein] (R01626, EC 2.3.1.39). Catalysed by [acyl-carrier-protein] S-malonyltransferase: fabD (J0663_16145).
- Apo-[acyl-carrier protein] => Acyl-carrier protein. CoA + Apo-[acyl-carrier protein] <=> Adenosine 3',5'-bisphosphate + Acyl-carrier protein (R01625, EC 2.7.8.7). Catalysed by holo-[acyl-carrier protein] synthase: J0663_15855.

[Other genes on the map]
- J0663_16155: acyl carrier protein [K02078]
